Organism: Streptococcus thermophilus LMG 18311. Proteins placed by automatic annotation (unreviewed entries).

Member: L-serine ammonia-lyase (EC 4.3.1.17). Genes: sdaB (stu1316, Q5M3Q7)
  L-serine = pyruvate + NH4(+) [RHEA:19169]

Pathway: gluconeogenesis (carbohydrate biosynthesis) in Streptococcus thermophilus LMG 18311.
